MapMan bin: Nutrient uptake > metal homeostasis > iron > chelation-based strategy uptake
Species: Physcomitrium patens
Database: MapMan bin assignment (PLAZA 5.0)
Identifier: 25.4.2.2
Parent bin: Nutrient uptake > metal homeostasis > iron
Child terms with annotated genes: Nutrient uptake > metal homeostasis > iron > chelation-based strategy uptake > phytosiderophore biosynthesis (1); Nutrient uptake > metal homeostasis > iron > chelation-based strategy uptake > ferric cation-chelator transporter (YSL) (3)

Nutrient uptake > metal homeostasis > iron > chelation-based strategy uptake > phytosiderophore biosynthesis (1):
LOC112285899

Nutrient uptake > metal homeostasis > iron > chelation-based strategy uptake > ferric cation-chelator transporter (YSL) (3):
LOC112284822, Pp3c2_34990, LOC112284463
